One subsystem of EMBL GEMs Arenitalea lutea P7 3 5, a genome-scale metabolic model of Arenitalea lutea P7 3 5: 9 reactions and 6 genes.
The model file names no subsystems; reactions are grouped by the subsystem or pathway that their identifiers have in BiGG, VMH, KEGG or MetaCyc, so a group may be only a fragment of its pathway.

1. Agmatine deaminase, EC 3.5.3.12
   Agmatine + H2O → H+ + Ammonium + N-Carbamoylputrescine  (cytosol)
   Genes: WP_019388582.1

2. N-carbamoylputrescine amidohydrolase
   2 H+ + 2 H2O + N-Carbamoylputrescine → Bicarbonate + Ammonium + Putrescine  (cytosol)
   Genes: WP_019388581.1

3. Allantoinase, EC 3.5.2.5
   Allantoin + H2O → Allantoate + H+  (cytosol)
   Genes: WP_019386067.1

4. GLYCL 2, EC 2.1.2.10
   CO2 + 5,10-Methylenetetrahydrofolate + NADH + Ammonium → Glycine + NAD+ + 5,6,7,8-Tetrahydrofolate  (cytosol)
   Genes: WP_019388551.1

5. Carboxylic acid dissociation
   CO2 + H2O ⇌ Carbonic acid  (cytosol)
   Genes: WP_019386833.1

6. Ferredoxin-nitrate reductase, EC 1.7.7.2
   2 H+ + Nitrate + 2 Reduced ferredoxin → H2O + Nitrite + 2 Oxidized ferredoxin  (cytosol)
   Genes: WP_019386517.1

7. Nitrite Reductase (Ubiquinole-8, periplasm)
   3 Ubiquinol-8 [cytosol] + 2 H+ [periplasm] + Nitrite [periplasm] → 3 Ubiquinone-8 [cytosol] + 2 H2O [periplasm] + Ammonium [periplasm]

8. Nitrite Reductase (Menaquinole-8, periplasm)
   3 Menaquinol 8 [cytosol] + 2 H+ [periplasm] + Nitrite [periplasm] → 3 Menaquinone 8 [cytosol] + 2 H2O [periplasm] + Ammonium [periplasm]

9. Ureidoglycolate hydrolase, EC 3.5.3.19
   2 H+ + H2O + (-)-Ureidoglycolate → CO2 + Glyoxylate + 2 Ammonium  (cytosol)

Subsystem: Nitrogen metabolism